Coenzyme A biosynthesis in Kribbella sindirgiensis

Class: Cofactor biosynthesis. Proteins placed by automatic annotation (unreviewed entries).

Sub-pathway: CoA from (R)-pantothenate
Step 1 of 5: pantothenate kinase (EC 2.7.1.33). Genes: coaA (E0H50_09600, A0A4R0IVK6), coaX (E0H50_11745, A0A4R0IZV1)
  (R)-pantothenate + ATP = (R)-4'-phosphopantothenate + ADP + H(+) [RHEA:16373]
Step 3 of 5: phosphopantothenoylcysteine decarboxylase (EC 4.1.1.36); phosphopantothenate--cysteine ligase (CTP) (EC 6.3.2.5). Genes: coaBC (E0H50_30020, A0A4R0I8M8)
  N-[(R)-4-phosphopantothenoyl]-L-cysteine + H(+) = (R)-4'-phosphopantetheine + CO2 [RHEA:16793]
  (R)-4'-phosphopantothenate + L-cysteine + CTP = N-[(R)-4-phosphopantothenoyl]-L-cysteine + CMP + diphosphate + H(+) [RHEA:19397]
Step 4 of 5: pantetheine-phosphate adenylyltransferase (EC 2.7.7.3). Genes: coaD (E0H50_22885, A0A4R0IK58)
  (R)-4'-phosphopantetheine + ATP + H(+) = 3'-dephospho-CoA + diphosphate [RHEA:19801]
Step 5 of 5: dephospho-CoA kinase (EC 2.7.1.24). Genes: coaE (E0H50_27140, A0A4R0IBV6)
  3'-dephospho-CoA + ATP = ADP + CoA + H(+) [RHEA:18245]
